UMP biosynthesis via de novo pathway in Allopontixanthobacter confluentis

Class: Pyrimidine metabolism. Proteins placed by automatic annotation (unreviewed entries).

Sub-pathway: (S)-dihydroorotate from bicarbonate
Step 1 of 3: carbamoyl-phosphate synthase (glutamine-hydrolyzing) (EC 6.3.5.5); glutaminase (EC 3.5.1.2). Genes: carA (GRI44_04500, A0A6L7GDN8)
  hydrogencarbonate + L-glutamine + 2 ATP + H2O = carbamoyl phosphate + L-glutamate + 2 ADP + phosphate + 2 H(+) [RHEA:18633]
  L-glutamine + H2O = L-glutamate + NH4(+) [RHEA:15889]
Step 1 of 3: carbamoyl-phosphate synthase (glutamine-hydrolyzing) (EC 6.3.5.5); carbamoyl-phosphate synthase (ammonia) (EC 6.3.4.16). Genes: carB (GRI44_04510, A0A6L7GDJ1)
  hydrogencarbonate + L-glutamine + 2 ATP + H2O = carbamoyl phosphate + L-glutamate + 2 ADP + phosphate + 2 H(+) [RHEA:18633]
  hydrogencarbonate + NH4(+) + 2 ATP = carbamoyl phosphate + 2 ADP + phosphate + 2 H(+) [RHEA:18029]
Step 2 of 3: aspartate carbamoyltransferase (EC 2.1.3.2). Genes: pyrB (GRI44_01080, A0A6L7GBT1)
  carbamoyl phosphate + L-aspartate = N-carbamoyl-L-aspartate + phosphate + H(+) [RHEA:20013]
Step 3 of 3: dihydroorotase (EC 3.5.2.3). Genes: pyrC (GRI44_03050, A0A6L7GCE8)
  (S)-dihydroorotate + H2O = N-carbamoyl-L-aspartate + H(+) [RHEA:24296]

Sub-pathway: orotate from (S)-dihydroorotate (quinone route)
Step 1 of 1: dihydroorotate dehydrogenase (quinone) (EC 1.3.5.2). Genes: pyrD (GRI44_10925, A0A6L7GGQ6)
  (S)-dihydroorotate + a quinone = orotate + a quinol [RHEA:30187]

Sub-pathway: UMP from orotate
Step 1 of 2: orotate phosphoribosyltransferase (EC 2.4.2.10). Genes: pyrE (GRI44_02925, A0A6L7GCR8)
  orotidine 5'-phosphate + diphosphate = orotate + 5-phospho-alpha-D-ribose 1-diphosphate [RHEA:10380]
Step 2 of 2: orotidine-5'-phosphate decarboxylase (EC 4.1.1.23). Genes: pyrF (GRI44_06380, A0A6L7GFZ3)
  orotidine 5'-phosphate + H(+) = UMP + CO2 [RHEA:11596]
